Heme synthesis in Aeromonas bestiarum
Subsystem of Aeromonas_bestiarum_S12_bc12_testmultiplegenomes (TheMEMOLab/SalmonMicrobialGenomeAtlas_SMGA), a genome-scale metabolic model of Aeromonas bestiarum. It holds 8 reactions and 8 genes.

1. Ferrochelatase, Cytosol (FCLTc)
   Fe2+ + Protoporphyrin -> 2 H+ + Protoheme  (cytosol)
   Genes: Aeromonas_bestiarum_S12_bc12__testmultiplegenomes.RAST.CDS.2427

2. glutamate-1-semialdehyde aminotransferase (G1SAT), EC 5.4.3.8
   L-Glutamate 1-semialdehyde <-> 5-Amino-4-oxopentanoate  (cytosol)
   Genes: (Aeromonas_bestiarum_S12_bc12__testmultiplegenomes.RAST.CDS.716 or Aeromonas_bestiarum_S12_bc12__testmultiplegenomes.RAST.CDS.2604) or Aeromonas_bestiarum_S12_bc12__testmultiplegenomes.RAST.CDS.2604

3. Porphobilinogen Synthase (PPBNGS), EC 4.2.1.24
   2 5-Amino-4-oxopentanoate -> 2 H2O + H+ + Porphobilinogen  (cytosol)
   Genes: Aeromonas_bestiarum_S12_bc12__testmultiplegenomes.RAST.CDS.4480

4. Hydroxymethylbilane Synthase (HMBS), EC 2.5.1.61, 4.3.1.8
   H2O + 4 Porphobilinogen -> Hydroxymethylbilane + 4 Ammonium  (cytosol)
   Genes: Aeromonas_bestiarum_S12_bc12__testmultiplegenomes.RAST.CDS.4030

5. Uroporphyrinogen-Iii Synthase (UPP3S), EC 4.2.1.75
   Hydroxymethylbilane -> H2O + Uroporphyrinogen III  (cytosol)
   Genes: Aeromonas_bestiarum_S12_bc12__testmultiplegenomes.RAST.CDS.4031

6. Uroporphyrinogen Decarboxylase (Uroporphyrinogen Iii) (UPPDC1), EC 4.1.1.37
   4 H+ + Uroporphyrinogen III -> 4 CO2 + Coproporphyrinogen III  (cytosol)
   Genes: Aeromonas_bestiarum_S12_bc12__testmultiplegenomes.RAST.CDS.3684

7. Coproporphyrinogen Oxidase (O2 Required) (CPPPGO), EC 1.3.3.3
   Coproporphyrinogen III + 2 H+ + O2 -> 2 CO2 + 2 H2O + Protoporphyrinogen IX  (cytosol)
   Genes: Aeromonas_bestiarum_S12_bc12__testmultiplegenomes.RAST.CDS.4244

8. uroporphyrinogen decarboxylase (uroporphyrinogen I) (UPPDC2b)
   UroporphyrinogenI + 4 H+ -> 4 CO2 + Coproporphyrinogen I  (cytosol)
   Genes: Aeromonas_bestiarum_S12_bc12__testmultiplegenomes.RAST.CDS.3684